Putrescine degradation in Rhodinocichla rosea

Class: Amine and polyamine degradation. Proteins placed by automatic annotation (unreviewed entries).

Sub-pathway: N-acetylputrescine from putrescine
Step 1 of 1: diamine N-acetyltransferase (EC 2.3.1.57). Genes: Sat1 (RHOROS_R06459, A0A7K8RFH2)
  an alkane-alpha,omega-diamine + acetyl-CoA = an N-acetylalkane-alpha,omega-diamine + CoA + H(+) [RHEA:11116]
  spermidine + acetyl-CoA = N(1)-acetylspermidine + CoA + H(+) [RHEA:28150]
  spermine + acetyl-CoA = N(1)-acetylspermine + CoA + H(+) [RHEA:33099]
